IMP biosynthesis via salvage pathway in Pediococcus acidilactici DSM 20284

Class: Purine metabolism. Proteins placed by automatic annotation (unreviewed entries).

Sub-pathway: IMP from hypoxanthine
Step 1 of 1: hypoxanthine phosphoribosyltransferase (EC 2.4.2.8). Genes: hpt (HMPREF0623_0990, E0NGE3)
  IMP + diphosphate = hypoxanthine + 5-phospho-alpha-D-ribose 1-diphosphate [RHEA:17973]
  GMP + diphosphate = guanine + 5-phospho-alpha-D-ribose 1-diphosphate [RHEA:25424]
